Pathway: Terpenoid backbone biosynthesis - Mucilaginibacter sp. cycad4
KEGG pathway muy00900
Organism: Mucilaginibacter sp. cycad4 (Prokaryotes > Bacteria > Bacteroidota > Mucilaginibacter)
Derived from the reference map by orthology, which does not show that the pathway is active here.
Class: Metabolism > Metabolism of terpenoids and polyketides

Terpenoids, also known as isoprenoids, are a large class of natural products consisting of isoprene (C5) units. There are two biosynthetic pathways, the mevalonate pathway and the non-mevalonate pathway or the MEP/DOXP pathway, for the terpenoid building blocks: isopentenyl diphosphate (IPP) and dimethylallyl diphosphate (DMAPP). The action of prenyltransferases then generates higher-order building blocks: geranyl diphosphate (GPP), farsenyl diphosphate (FPP), and geranylgeranyl diphosphate (GGPP), which are the precursors of monoterpenoids (C10), sesquiterpenoids (C15), and diterpenoids (C20), respectively. Condensation of these building blocks gives rise to the precursors of sterols (C30) and carotenoids (C40). The MEP/DOXP pathway is absent in higher animals and fungi, but in green plants the MEP/DOXP and mevalonate pathways co-exist in separate cellular compartments. The MEP/DOXP pathway, operating in the plastids, is responsible for the formation of essential oil monoterpenes and linalyl acetate, some sesquiterpenes, diterpenes, and carotenoids and phytol. The mevalonate pathway, operating in the cytosol, gives rise to triterpenes, sterols, and most sesquiterpenes.

C5 isoprenoid biosynthesis, non-mevalonate pathway (module M00096, complete in this genome):
1. D-Glyceraldehyde 3-phosphate + Pyruvate <=> 1-Deoxy-D-xylulose 5-phosphate. Pyruvate + D-Glyceraldehyde 3-phosphate <=> 1-Deoxy-D-xylulose 5-phosphate + CO2 (R05636, EC 2.2.1.7). Catalysed by 1-deoxy-D-xylulose-5-phosphate synthase: dxs (SNE26_27360).
2. 1-Deoxy-D-xylulose 5-phosphate => 2-C-Methyl-D-erythritol 4-phosphate. 2-C-Methyl-D-erythritol 4-phosphate + NADP+ <=> 1-Deoxy-D-xylulose 5-phosphate + NADPH + H+ (R05688, EC 1.1.1.267). Catalysed by 1-deoxy-D-xylulose-5-phosphate reductoisomerase: SNE26_08665.
3. 2-C-Methyl-D-erythritol 4-phosphate => 4-(Cytidine 5'-diphospho)-2-C-methyl-D-erythritol. 2-C-Methyl-D-erythritol 4-phosphate + CTP <=> 4-(Cytidine 5'-diphospho)-2-C-methyl-D-erythritol + Diphosphate (R05633, EC 2.7.7.60). Catalysed by 2-C-methyl-D-erythritol 4-phosphate cytidylyltransferase: SNE26_13195.
4. 4-(Cytidine 5'-diphospho)-2-C-methyl-D-erythritol => 2-Phospho-4-(cytidine 5'-diphospho)-2-C-methyl-D-erythritol. 4-(Cytidine 5'-diphospho)-2-C-methyl-D-erythritol + ATP <=> 2-Phospho-4-(cytidine 5'-diphospho)-2-C-methyl-D-erythritol + ADP (R05634, EC 2.7.1.148). Catalysed by 4-diphosphocytidyl-2-C-methyl-D-erythritol kinase: ispE (SNE26_04340).
5. 2-Phospho-4-(cytidine 5'-diphospho)-2-C-methyl-D-erythritol => 2-C-Methyl-D-erythritol 2,4-cyclodiphosphate. 2-Phospho-4-(cytidine 5'-diphospho)-2-C-methyl-D-erythritol <=> 2-C-Methyl-D-erythritol 2,4-cyclodiphosphate + CMP (R05637, EC 4.6.1.12). Catalysed by 2-C-methyl-D-erythritol 2,4-cyclodiphosphate synthase: ispF (SNE26_16880).
6. 2-C-Methyl-D-erythritol 2,4-cyclodiphosphate => 1-Hydroxy-2-methyl-2-butenyl 4-diphosphate. 2-C-Methyl-D-erythritol 2,4-cyclodiphosphate + 2 Reduced ferredoxin <=> 1-Hydroxy-2-methyl-2-butenyl 4-diphosphate + H2O + 2 Oxidized ferredoxin (R08689, EC 1.17.7.1). Catalysed by (E)-4-hydroxy-3-methylbut-2-enyl-diphosphate synthase: ispG (SNE26_18360). Alternatively: 1-Hydroxy-2-methyl-2-butenyl 4-diphosphate + H2O + Oxidized flavodoxin <=> 2-C-Methyl-D-erythritol 2,4-cyclodiphosphate + Reduced flavodoxin (R10859, EC 1.17.7.3). Catalysed by (E)-4-hydroxy-3-methylbut-2-enyl-diphosphate synthase: ispG.
7. 1-Hydroxy-2-methyl-2-butenyl 4-diphosphate => Isopentenyl diphosphate. 1-Hydroxy-2-methyl-2-butenyl 4-diphosphate + 2 Reduced ferredoxin + 2 H+ <=> Isopentenyl diphosphate + 2 Oxidized ferredoxin + H2O (R05884, EC 1.17.7.4). Catalysed by 4-hydroxy-3-methylbut-2-en-1-yl diphosphate reductase: SNE26_29400.
8. Isopentenyl diphosphate <=> Dimethylallyl diphosphate (R01123, EC 5.3.3.2). Catalysed by isopentenyl-diphosphate Delta-isomerase: idi (SNE26_15410).

C10-C20 isoprenoid biosynthesis, bacteria (module M00364, complete in this genome):
1. Dimethylallyl diphosphate + Isopentenyl diphosphate => Geranyl diphosphate. Dimethylallyl diphosphate + Isopentenyl diphosphate <=> Diphosphate + Geranyl diphosphate (R01658, EC 2.5.1.1). Catalysed by geranylgeranyl diphosphate synthase, type II: SNE26_11620.
2. Geranyl diphosphate + Isopentenyl diphosphate => trans,trans-Farnesyl diphosphate. Geranyl diphosphate + Isopentenyl diphosphate <=> Diphosphate + trans,trans-Farnesyl diphosphate (R02003, EC 2.5.1.10). Catalysed by geranylgeranyl diphosphate synthase, type II: SNE26_11620.
3. trans,trans-Farnesyl diphosphate + Isopentenyl diphosphate => Geranylgeranyl diphosphate. trans,trans-Farnesyl diphosphate + Isopentenyl diphosphate <=> Diphosphate + Geranylgeranyl diphosphate (R02061, EC 2.5.1.29). Catalysed by geranylgeranyl diphosphate synthase, type II: SNE26_11620.

Further reactions:
- Acetyl-CoA <=> Acetoacetyl-CoA. 2 Acetyl-CoA <=> CoA + Acetoacetyl-CoA (R00238, EC 2.3.1.9). Catalysed by acetyl-CoA C-acetyltransferase: SNE26_04840.
- trans-Anhydromevalonate 5-phosphate => Isopentenyl phosphate. trans-Anhydromevalonate 5-phosphate <=> Isopentenyl phosphate + CO2 (R12895, EC 4.1.1.126). Catalysed by flavin prenyltransferase: SNE26_07450.
- 1-Hydroxy-2-methyl-2-butenyl 4-diphosphate => Dimethylallyl diphosphate. Dimethylallyl diphosphate + 2 Oxidized ferredoxin + H2O <=> 1-Hydroxy-2-methyl-2-butenyl 4-diphosphate + 2 Reduced ferredoxin + 2 H+ (R08210, EC 1.17.7.4). Catalysed by 4-hydroxy-3-methylbut-2-en-1-yl diphosphate reductase: SNE26_29400.
- trans,trans-Farnesyl diphosphate => di-trans,poly-cis-Undecaprenyl diphosphate. trans,trans-Farnesyl diphosphate + 8 Isopentenyl diphosphate <=> di-trans,poly-cis-Undecaprenyl diphosphate + 8 Diphosphate (R06447, EC 2.5.1.31). Catalysed by undecaprenyl diphosphate synthase: SNE26_00825.
- trans,trans-Farnesyl diphosphate => all-trans-Octaprenyl diphosphate. trans,trans-Farnesyl diphosphate + 5 Isopentenyl diphosphate <=> all-trans-Octaprenyl diphosphate + 5 Diphosphate (R09248, EC 2.5.1.90). Catalysed by octaprenyl-diphosphate synthase: SNE26_26980.

Modules complete in this genome:
- C10-C20 isoprenoid biosynthesis, bacteria (M00364)
- C5 isoprenoid biosynthesis, non-mevalonate pathway (M00096)
